One subsystem of Gut microbiome atlas model msp_0828, a genome-scale metabolic model of Massiliomicrobiota sp. An80 & An105 & An134 & An142 (metagenomic species pangenome msp_0828): 6 reactions.
The model file names no subsystems; reactions are grouped by the subsystem or pathway that their identifiers have in BiGG, VMH, KEGG or MetaCyc, so a group may be only a fragment of its pathway.

1. Citrate oxaloacetate-lyase ((pro-3S)-CH2COO- -> acetyl-CoA), EC 2.3.3.1, 2.3.3.3, 4.1.3.7
   H2O + Acetyl-CoA + Oxaloacetate → CoA + H+ + Citrate  (cytosol)

2. citrate hydro-lyase, EC 4.2.1.3, 4.2.1.4
   Citrate ⇌ H2O + cis-Aconitate  (cytosol)

3. isocitrate hydro-lyase, EC 4.2.1.3
   Isocitrate ⇌ H2O + cis-Aconitate  (cytosol)

4. Isocitrate:NAD+ oxidoreductase (decarboxylating), EC 1.1.1.41, 1.1.1.286
   NAD + Isocitrate → NADH + CO2 + 2-Oxoglutarate  (cytosol)

5. (S)-Malate hydro-lyase, EC 4.2.1.2
   L-Malate ⇌ H2O + Fumarate  (cytosol)

6. Succinate:ubiquinone oxidoreductase, EC 1.3.5.1
   Succinate + Q ⇌ Fumarate + QH2  (cytosol)

Subsystem: Citrate cycle (TCA cycle)